Heme O biosynthesis in Maribacter luteus

Class: Porphyrin-containing compound metabolism. Proteins placed by automatic annotation (unreviewed entries).

Sub-pathway: heme O from protoheme
Step 1 of 1: heme o synthase (EC 2.5.1.141). Genes: cyoE (GJ691_04255, A0A6I2MKS5)
  heme b + (2E,6E)-farnesyl diphosphate + H2O = Fe(II)-heme o + diphosphate [RHEA:28070]
